Organism: Elaeis guineensis
Source: MapMan bin assignment (PLAZA 5.0)

Genes assigned to this bin (1):
- p5.00_sc00014_p0029

MapMan bin: Cellular respiration > tricarboxylic acid cycle > succinate dehydrogenase complex > components > component SDH8
Identifier: 2.3.6.1.8
Parent bin: Cellular respiration > tricarboxylic acid cycle > succinate dehydrogenase complex > components
